Acetyl-CoA biosynthesis in Clostridium putrefaciens

Class: Metabolic intermediate biosynthesis. Proteins placed by automatic annotation (unreviewed entries).

Sub-pathway: acetyl-CoA from acetate
Step 1 of 2: acetate kinase (EC 2.7.2.1). Genes: ackA (NCTC9836_01610, A0A381JA82)
  acetate + ATP = acetyl phosphate + ADP [RHEA:11352]
